Glutathione biosynthesis in Nitrosococcus wardiae

Class: Sulfur metabolism. Proteins placed by automatic annotation (unreviewed entries).

Sub-pathway: glutathione from L-cysteine and L-glutamate
Step 1 of 2: glutamate--cysteine ligase (EC 6.3.2.2). Genes: gshA (E3U44_14085, A0A4P7BZH8)
  L-cysteine + L-glutamate + ATP = gamma-L-glutamyl-L-cysteine + ADP + phosphate + H(+) [RHEA:13285]
Step 2 of 2: glutathione synthase (EC 6.3.2.3). Genes: gshB (E3U44_05585, A0A4V1AVR3)
  gamma-L-glutamyl-L-cysteine + glycine + ATP = glutathione + ADP + phosphate + H(+) [RHEA:13557]
